Ubiquinone biosynthesis in Tichodroma muraria

Class: Cofactor biosynthesis. Proteins placed by automatic annotation (unreviewed entries).

Member: 4-hydroxybenzoate polyprenyltransferase (EC 2.5.1.39). Genes: Ubiad1 (TICMUR_R00846, A0A850ZEU0)
  all-trans-decaprenyl diphosphate + 4-hydroxybenzoate = 4-hydroxy-3-(all-trans-decaprenyl)benzoate + diphosphate [RHEA:44564]
  menadiol + (2E,6E,10E)-geranylgeranyl diphosphate = menaquinol-4 + diphosphate [RHEA:74083]
Other members. Genes: Coq9 (TICMUR_R03938, A0A850Z4H0), Coq8a (TICMUR_R05751, A0A850Z5S9)
